Organism: Mucilaginibacter gossypii. Proteins placed by automatic annotation (unreviewed entries).

Sub-pathway: (S)-dihydroorotate from bicarbonate
Step 1 of 3: carbamoyl-phosphate synthase (glutamine-hydrolyzing) (EC 6.3.5.5); glutaminase (EC 3.5.1.2). Genes: carA (SAMN05192573_104276, A0A1G7W226)
  hydrogencarbonate + L-glutamine + 2 ATP + H2O = carbamoyl phosphate + L-glutamate + 2 ADP + phosphate + 2 H(+) [RHEA:18633]
  L-glutamine + H2O = L-glutamate + NH4(+) [RHEA:15889]
Step 2 of 3: aspartate carbamoyltransferase (EC 2.1.3.2). Genes: pyrB (SAMN05192573_102148, A0A1G7R6Q1)
  carbamoyl phosphate + L-aspartate = N-carbamoyl-L-aspartate + phosphate + H(+) [RHEA:20013]

Sub-pathway: orotate from (S)-dihydroorotate (quinone route)
Step 1 of 1: dihydroorotate dehydrogenase (quinone) (EC 1.3.5.2). Genes: pyrD (SAMN05192573_12175, A0A1G8KU65)
  (S)-dihydroorotate + a quinone = orotate + a quinol [RHEA:30187]

Sub-pathway: UMP from orotate
Step 1 of 2: orotate phosphoribosyltransferase (EC 2.4.2.10). Genes: pyrE (SAMN05192573_103419, A0A1G7U9M7)
  orotidine 5'-phosphate + diphosphate = orotate + 5-phospho-alpha-D-ribose 1-diphosphate [RHEA:10380]
Step 2 of 2: orotidine-5'-phosphate decarboxylase (EC 4.1.1.23). Genes: pyrF (SAMN05192573_101144, A0A1G7N826)
  orotidine 5'-phosphate + H(+) = UMP + CO2 [RHEA:11596]

Pathway: UMP biosynthesis via de novo pathway (pyrimidine metabolism) in Mucilaginibacter gossypii.
